Organism: Alicyclobacillus vulcanalis. Proteins placed by automatic annotation (unreviewed entries).

Other members. Genes: SAMN05421799_109131 (A0A1N7NRE4)

Pathway: phosphatidylethanolamine biosynthesis (phospholipid metabolism) in Alicyclobacillus vulcanalis.
